A KEGG organism pathway
Organism: Coprobacter fastidiosus (Prokaryotes > Bacteria > Bacteroidota > Coprobacter)
Genes are placed on KEGG's reference pathway by orthology. The organism may not use every step.

[Reaction sequence 1]
Step 1: Pyruvate => (R)-2-Methylmalate. Acetyl-CoA + Pyruvate + H2O <=> (R)-2-Methylmalate + CoA (R07399, EC 2.3.3.21). Catalysed by (R)-citramalate synthase: Cfast33896_07510.
Step 2: (R)-2-Methylmalate <=> 2-Methylmaleate. (R)-2-Methylmalate <=> 2-Methylmaleate + H2O (R03896, EC 4.2.1.35). Catalysed by 3-isopropylmalate/(R)-2-methylmalate dehydratase large subunit: leuC (Cfast33896_07490); 3-isopropylmalate/(R)-2-methylmalate dehydratase small subunit: leuD (Cfast33896_07500).
Step 3: 2-Methylmaleate <=> D-erythro-3-Methylmalate. 2-Methylmaleate + H2O <=> D-erythro-3-Methylmalate (R03898, EC 4.2.1.35). Catalysed by 3-isopropylmalate/(R)-2-methylmalate dehydratase large subunit: leuC; 3-isopropylmalate/(R)-2-methylmalate dehydratase small subunit: leuD.
Step 4: D-erythro-3-Methylmalate <=> 2-Oxobutanoate. 2-Oxobutanoate + CO2 + NADH + H+ <=> D-erythro-3-Methylmalate + NAD+ (R00994, EC 1.1.1.85). Catalysed by 3-isopropylmalate dehydrogenase: leuB (Cfast33896_07520).

[Further reactions]
  Pyruvate => (S)-2-Acetolactate. (S)-2-Acetolactate + CO2 <=> 2 Pyruvate (R00226, EC 2.2.1.6). Catalysed by acetolactate synthase I/II/III large subunit: ilvB_2 (Cfast33896_24130), ilvB_1 (Cfast33896_17310); acetolactate synthase I/III small subunit: ilvN (Cfast33896_24120).

The pathway described above: C5-Branched dibasic acid metabolism - Coprobacter fastidiosus
KEGG pathway cfas00660
Class: Metabolism > Carbohydrate metabolism

[Modules complete in this genome]
  Isoleucine biosynthesis, pyruvate => 2-oxobutanoate (M00535)
